Organism: Laceyella sacchari FBKL4.010, genome GCA_002893785.1 (Bacilli); 2 of 4 orthologous groups of one pathway present.

- ProC, Pyrroline-5-carboxylate reductase (COG0345; EC 1.5.1.2): C1X05_02240 (AUS07755.1, 275 aa)
- OCDMu, Ornithine cyclodeaminase (COG2423; EC 4.3.1.12): C1X05_04235 (AUS08111.1, 339 aa)
Not found in this genome: ProB (COG0263), ProA (COG0014)

Pathway or system: Proline biosynthesis.
